Organism: Citrus clementina
Source: MapMan bin assignment (PLAZA 5.0)

Genes assigned to this bin (1):
- LOC18033159 (inorganic phosphate transporter 1-11)

MapMan bin: External stimuli response > symbiont > solute transport > phosphate transporter (PT4)
Identifier: 26.10.4.2
Parent bin: External stimuli response > symbiont > solute transport
